A KEGG organism pathway
Organism: Actinobacillus equuli subsp. equuli (Prokaryotes > Bacteria > other Gammaproteobacteria > Actinobacillus)
The steps and any description are KEGG's general ones. This genome's genes are matched to them by orthology.

## Genes
- ACEE_07560: transcription-repair coupling factor [K03723; EC 5.6.2.4]
- ACEE_04620: excinuclease ABC subunit A [K03701]
- ACEE_03705: excinuclease ABC subunit B [K03702]
- uvrC (ACEE_01320): excinuclease ABC subunit C [K03703]
- uvrD (ACEE_11470): DNA-dependent helicase II [K03657; EC 5.6.2.4]
- ACEE_04605: DNA polymerase I [K02335; EC 2.7.7.7]
- ligA (ACEE_00115): NAD-dependent DNA ligase LigA [K01972; EC 6.5.1.2]

This pathway is Nucleotide excision repair - Actinobacillus equuli subsp. equuli.
KEGG pathway aeu03420
Class: Genetic Information Processing > Replication and repair
